Glycolysis / Gluconeogenesis in Mycobacterium pseudokansasii
Subsystem of 2341080.3 (emmamglass/ProbioticsAndWomensHealth), a genome-scale metabolic model of Mycobacterium pseudokansasii. It holds 27 reactions and 89 genes.
The model file names no subsystems; reactions are grouped by the subsystem or pathway that their identifiers have in BiGG, VMH, KEGG or MetaCyc, so a group may be only a fragment of its pathway.
The model names genes by KEGG entries, such as des:DSOUD_2790. These are probably homologs, not this organism's own genes.

1. Enzyme N6-(Dihydrolipoyl)Lysine:Nad+ Oxidoreductase; Dihydrolipoyl Dehydrogenase, EC 1.8.1.4
   Dihydrolipoamide-E + NAD ⇌ Enzyme N6-(lipoyl)lysine + NADH + H+  (cytosol)
   Genes: des:DSOUD_2790 or nbr:O3I_019205 or cap:CLDAP_39200 or sacc:EYD13_11790 or mkn:MKAN_18225

2. 3-PGK, EC 2.7.2.3
   3-Phosphoglycerate + ATP ⇌ 1,3-Bisphospho-D-glycerate + ADP  (cytosol)
   Genes: mkn:MKAN_26940

3. 3-phosphoglyceraldehyde dehydrogenase, EC 1.2.1.12, 1.2.1.59
   NAD + Phosphate + Glyceraldehyde3-phosphate ⇌ NADH + H+ + 1,3-Bisphospho-D-glycerate  (cytosol)
   Genes: mkn:MKAN_26935

4. ALCOHOL-DEHYDROG-RXN, EC 1.1.1.1, 1.1.1.71
   Ethanol + NAD ⇌ NADH + H+ + Acetaldehyde  (cytosol)
   Genes: rpb:RPB_1148 or esi:Exig_1536 or gpo:GPOL_c28920 or lbj:LBJ_2359 or efd:EFD32_0104 or mmi:MMAR_0405 or lpil:LIP_2323 or mkn:MKAN_07995 or mkn:MKAN_03160 or pact:CA264_20025 or mkn:MKAN_00545 or hya:HY04AAS1_1631 or mkn:MKAN_11295 or aad:TC41_2683 or bts:Btus_1061 or mkn:MKAN_22935 or nfa:NFA_35620

5. Aldehyde Dehydrogenase, Putative (Aldh), EC 1.2.1.3, 1.2.1.5
   Acetaldehyde + H2O + NAD ⇌ Acetate + NADH + 2 H+  (cytosol)
   Genes: mkn:MKAN_09825 or mkn:MKAN_16665 or mkn:MKAN_16070 or mkn:MKAN_07165 or mkn:MKAN_11260 or mkn:MKAN_05790 or mkn:MKAN_07650 or mkn:MKAN_20970

6. Aldehyde Dehydrogenase, Putative / Antiquitin, Putative, EC 1.2.1.3, 1.2.1.4, 1.2.1.5
   H2O + NADP + Acetaldehyde ⇌ NADPH + Acetate + 2 H+  (cytosol)
   Genes: mkn:MKAN_18190 or rhb:NY08_3164

7. Acetyl-Coa Synthetase, EC 6.2.1.1
   ATP + CoA + Acetate → PPi + AMP + Acetyl-CoA + H+  (cytosol)
   Genes: mkn:MKAN_04185 or mkn:MKAN_12780 or mgi:Mflv_4983 or mkn:MKAN_09980 or lok:Loa_02491 or thb:N186_05780

8. pyruvate synthase, EC 1.2.7.-, 1.2.7.1
   CoA + Pyruvate + 2 Oxidizedferredoxin ⇌ CO2 + Acetyl-CoA + H+ + 2 Reducedferredoxin  (cytosol)
   Genes: mkn:MKAN_03620 or mkn:MKAN_05400 or mkn:MKAN_05395

9. DIHYDLIPACETRANS-RXN, EC 2.3.1.12
   Acetyl-CoA + Dihydrolipoamide ⇌ CoA + S-Acetyldihydrolipoamide  (cytosol)
   Genes: dor:Desor_4331 or mkn:MKAN_04200 or mkn:MKAN_05590 or aym:YM304_08490 or pcay:FRD00_10070 or mhad:B586_08630

10. 2-(alpha-Hydroxyethyl)thiamine diphosphate:lipoamide, EC 1.2.4.1
   Lipoamide + 2-Hydroxyethyl-ThPP ⇌ TPP + S-Acetyldihydrolipoamide  (cytosol)
   Genes: mkn:MKAN_05600 or mkn:MKAN_04195 or mkn:MKAN_05595 or mkn:MKAN_03325 or mkn:MKAN_04190

11. pyruvate dehydrogenase E1 component alpha subunit, EC 1.2.4.1, 2.2.1.6, 4.1.1.1
   Pyruvate + TPP + H+ → CO2 + 2-Hydroxyethyl-ThPP  (cytosol)
   Genes: mkn:MKAN_05600 or mkn:MKAN_04195 or mkn:MKAN_11705 or mkn:MKAN_16720 or mkn:MKAN_23530 or mkn:MKAN_05595 or mkn:MKAN_03030 or mkn:MKAN_19875 or mkn:MKAN_03325 or mkn:MKAN_25710 or mkn:MKAN_04190 or mkn:MKAN_23525 or mkn:MKAN_00315

12. 2-Phospho-D-glycerate 2,3-phosphomutase, EC 5.4.2.1, 5.4.2.11, 5.4.2.12
   3-Phosphoglycerate ⇌ 2-Phospho-D-glycerate  (cytosol)
   Genes: nmu:Nmul_A0422 or mhey:H2LOC_003155 or mph:MLP_17010 or mkn:MKAN_18345 or vff:VITFI_CDS0063 or noz:DMB37_07705 or snn:EWH46_01610 or msg:MSMEI_6172

13. 14-3-2-protein, EC 4.2.1.11
   2-Phospho-D-glycerate ⇌ H2O + Phosphoenolpyruvate  (cytosol)
   Genes: mkn:MKAN_08465 or mmal:CKJ54_24450

14. Gtp:Oxaloacetate Carboxy-Lyase (Adding Gtp;Phosphoenolpyruvate-Forming), EC 4.1.1.32
   Oxaloacetate + GTP ⇌ CO2 + GDP + Phosphoenolpyruvate  (cytosol)
   Genes: mkn:MKAN_16535

15. ATP:pyruvate 2-O-phosphotransferase, EC 2.7.1.40
   ADP + Phosphoenolpyruvate + H+ ⇌ ATP + Pyruvate  (cytosol)
   Genes: mkn:MKAN_27955 or mlp:MLM_2537

16. ATP:alpha-D-glucose 6-phosphotransferase, EC 2.7.1.1, 2.7.1.2
   ATP + ALPHA-D-GLUCOSE ⇌ ADP + H+ + 6-O-phosphonato-alpha-D-glucopyranose  (cytosol)
   Genes: mkn:MKAN_19435 or xce:Xcel_2121

17. RXN-6182, EC 5.3.1.9
   6-O-phosphonato-alpha-D-glucopyranose ⇌ 6-O-phosphonato-beta-D-fructofuranose  (cytosol)
   Genes: mkn:MKAN_09025 or sniv:SFSGTM_15350 or phw:G7075_10375

18. 6-phosphofructokinase, EC 2.7.1.11
   6-O-phosphonato-beta-D-fructofuranose + ATP ⇌ 1,6-di-O-phosphonato-beta-D-fructofuranose + ADP + H+  (cytosol)
   Genes: mkn:MKAN_04160 or mkn:MKAN_23490 or mkn:MKAN_03635

19. 1,6-Diphosphofructose aldolase, EC 4.1.2.13
   1,6-di-O-phosphonato-beta-D-fructofuranose ⇌ Glycerone-phosphate + Glyceraldehyde3-phosphate  (cytosol)
   Genes: mkn:MKAN_17620

20. Triosephosphate Isomerase, EC 5.3.1.1
   Glyceraldehyde3-phosphate ⇌ Glycerone-phosphate  (cytosol)
   Genes: mkn:MKAN_26945

21. D-fructose 1,6-diphosphatase, EC 3.1.3.11
   H2O + 1,6-di-O-phosphonato-beta-D-fructofuranose ⇌ Phosphate + 6-O-phosphonato-beta-D-fructofuranose  (cytosol)
   Genes: mkn:MKAN_08020

22. Itp:Oxaloacetate Carboxy-Lyase (Adding Itp; Phosphoenolpyruvate-Forming), EC 4.1.1.32
   Oxaloacetate + ITP → CO2 + Phosphoenolpyruvate + IDP  (cytosol)
   Genes: mkn:MKAN_16535

23. Aldose 1-epimerase, EC 5.1.3.3
   D-Glucose ⇌ beta-D-Glucose  (cytosol)
   Genes: mkn:MKAN_17495

24. Glucokinase, EC 2.7.1.1, 2.7.1.2
   ATP + beta-D-Glucose ⇌ ADP + H+ + beta-D-Glucose 6-phosphate  (cytosol)
   Genes: mkn:MKAN_19435 or xce:Xcel_2121

25. Glucose-6-Phosphate Isomerase, EC 5.1.3.15, 5.3.1.9
   D-glucose-6-phosphate ⇌ beta-D-Glucose 6-phosphate  (cytosol)
   Genes: mkn:MKAN_09025 or sniv:SFSGTM_15350 or phw:G7075_10375

26. Glucose-6-Phosphate Isomerase, EC 5.3.1.9
   beta-D-Glucose 6-phosphate ⇌ D-fructose-6-phosphate  (cytosol)
   Genes: mkn:MKAN_09025 or sniv:SFSGTM_15350 or phw:G7075_10375

27. Phosphoglucomutase, EC 5.4.2.2, 5.4.2.5
   Glucose-1-phosphate ⇌ D-glucose-6-phosphate  (cytosol)
   Genes: mkn:MKAN_22765 or salx:SALLE_v1c03860

Genes: mkn:MKAN_05600, mkn:MKAN_04195, mkn:MKAN_11705, mkn:MKAN_16720, mkn:MKAN_23530, mkn:MKAN_05595, mkn:MKAN_03030, mkn:MKAN_19875, mkn:MKAN_03325, mkn:MKAN_25710, mkn:MKAN_04190, mkn:MKAN_23525, mkn:MKAN_00315, mkn:MKAN_09825, mkn:MKAN_16665, mkn:MKAN_16070, mkn:MKAN_07165, mkn:MKAN_11260, mkn:MKAN_05790, mkn:MKAN_07650, mkn:MKAN_20970, mkn:MKAN_03620, mkn:MKAN_05400, mkn:MKAN_05395, des:DSOUD_2790, nbr:O3I_019205, cap:CLDAP_39200, sacc:EYD13_11790, mkn:MKAN_18225, mkn:MKAN_18190, rhb:NY08_3164, mkn:MKAN_04185, mkn:MKAN_12780, mgi:Mflv_4983, mkn:MKAN_09980, lok:Loa_02491, thb:N186_05780, mkn:MKAN_26940, dor:Desor_4331, mkn:MKAN_04200, mkn:MKAN_05590, aym:YM304_08490, pcay:FRD00_10070, mhad:B586_08630, rpb:RPB_1148, esi:Exig_1536, gpo:GPOL_c28920, lbj:LBJ_2359, efd:EFD32_0104, mmi:MMAR_0405, lpil:LIP_2323, mkn:MKAN_07995, mkn:MKAN_03160, pact:CA264_20025, mkn:MKAN_00545, hya:HY04AAS1_1631, mkn:MKAN_11295, aad:TC41_2683, bts:Btus_1061, mkn:MKAN_22935, nfa:NFA_35620, mkn:MKAN_26945, mkn:MKAN_04160, mkn:MKAN_23490, mkn:MKAN_03635, nmu:Nmul_A0422, mhey:H2LOC_003155, mph:MLP_17010, mkn:MKAN_18345, vff:VITFI_CDS0063, noz:DMB37_07705, snn:EWH46_01610, msg:MSMEI_6172, mkn:MKAN_08465, mmal:CKJ54_24450, mkn:MKAN_09025, sniv:SFSGTM_15350, phw:G7075_10375, mkn:MKAN_26935, mkn:MKAN_17620, mkn:MKAN_08020, mkn:MKAN_19435, xce:Xcel_2121, mkn:MKAN_16535, mkn:MKAN_17495, mkn:MKAN_27955, mlp:MLM_2537, mkn:MKAN_22765, salx:SALLE_v1c03860